Organism: Daphnia galeata. Proteins placed by automatic annotation (unreviewed entries).

Sub-pathway: L-glutamate 5-semialdehyde from L-glutamate
Step 2 of 2: glutamate-5-semialdehyde dehydrogenase (EC 1.2.1.41); glutamate 5-kinase (EC 2.7.2.11). Genes: DGAL_LOCUS5579 (A0A8J2RNW3)
  L-glutamate 5-semialdehyde + phosphate + NADP(+) = L-glutamyl 5-phosphate + NADPH + H(+) [RHEA:19541]
  L-glutamate + ATP = L-glutamyl 5-phosphate + ADP [RHEA:14877]

Sub-pathway: L-glutamate 5-semialdehyde from L-ornithine
Step 1 of 1: ornithine aminotransferase (EC 2.6.1.13). Genes: DGAL_LOCUS12023 (A0A8J2RU88)
  a 2-oxocarboxylate + L-ornithine = L-glutamate 5-semialdehyde + an L-alpha-amino acid [RHEA:13877]

Sub-pathway: L-proline from L-glutamate 5-semialdehyde
Step 1 of 1: pyrroline-5-carboxylate reductase (EC 1.5.1.2). Genes: DGAL_LOCUS9501 (A0A8J2WGF0)
  L-proline + NADP(+) = (S)-1-pyrroline-5-carboxylate + NADPH + 2 H(+) [RHEA:14109]
  L-proline + NAD(+) = (S)-1-pyrroline-5-carboxylate + NADH + 2 H(+) [RHEA:14105]

Not placed at a step:
Other members. Genes: DGAL_LOCUS8032 (A0A8J2RM54)

Pathway: L-proline biosynthesis (amino-acid biosynthesis) in Daphnia galeata.
